Organism: Acinetobacter gerneri DSM 14967 = CIP 107464 = MTCC 9824. Proteins placed by automatic annotation (unreviewed entries).

Sub-pathway: L-valine from pyruvate
Step 1 of 4: acetolactate synthase (EC 2.2.1.6). Genes: F960_03525 (N8ZEG8), F960_03526 (U3H205)
  2 pyruvate + H(+) = (2S)-2-acetolactate + CO2 [RHEA:25249]
Step 2 of 4: ketol-acid reductoisomerase (NADP(+)) (EC 1.1.1.86); ketol-acid reductoisomerase [NAD(P)(+)] (EC 1.1.1.383). Genes: ilvC (F960_03524, N8ZK62)
  (2R)-2,3-dihydroxy-3-methylbutanoate + NADP(+) = (2S)-2-acetolactate + NADPH + H(+) [RHEA:22068]
  (2R,3R)-2,3-dihydroxy-3-methylpentanoate + NADP(+) = (S)-2-ethyl-2-hydroxy-3-oxobutanoate + NADPH + H(+) [RHEA:13493]
Step 3 of 4: dihydroxy-acid dehydratase (EC 4.2.1.9). Genes: ilvD (F960_04309, N8ZK96)
  (2R,3R)-2,3-dihydroxy-3-methylpentanoate = (S)-3-methyl-2-oxopentanoate + H2O [RHEA:27694]
  (2R)-2,3-dihydroxy-3-methylbutanoate = 3-methyl-2-oxobutanoate + H2O [RHEA:24809]
Step 4 of 4: branched-chain-amino-acid transaminase (EC 2.6.1.42). Genes: ilvE (F960_03495, N8ZKV7)
  L-isoleucine + 2-oxoglutarate = (S)-3-methyl-2-oxopentanoate + L-glutamate [RHEA:24801]
  L-leucine + 2-oxoglutarate = 4-methyl-2-oxopentanoate + L-glutamate [RHEA:18321]
  L-valine + 2-oxoglutarate = 3-methyl-2-oxobutanoate + L-glutamate [RHEA:24813]

Pathway: L-valine biosynthesis (amino-acid biosynthesis) in Acinetobacter gerneri DSM 14967 = CIP 107464 = MTCC 9824.
